Organism: Macaca mulatta

Ligands in cell-cell communication lists:
THPO: listed by ConnectomeDB2025; inferred from the human pair; PMID 37633268

Receptor: MPL